Insulin secretion - Otolemur garnettii (small-eared galago)
KEGG pathway oga04911
Organism: Otolemur garnettii (small-eared galago) (Eukaryotes > Animals > Mammals > Primates)
Derived from the reference map by orthology, which does not show that the pathway is active here.
Class: Organismal Systems > Endocrine system

Pancreatic beta cells are specialised endocrine cells that continuously sense the levels of blood sugar and other fuels and, in response, secrete insulin to maintain normal fuel homeostasis. Glucose-induced insulin secretion and its potentiation constitute the principal mechanism of insulin release. Glucose is transported by the glucose transporter (GLUT) into the pancreatic beta-cell. Metabolism of glucose generates ATP, which inhibits ATP-sensitive K+ channels and causes voltage-dependent Ca2+ influx. Elevation of [Ca2+]i triggers exocytotic release of insulin granules. Insulin secretion is further regulated by several hormones and neurotransmitters. Peptide hormones, such as glucagon-like peptide 1 (GLP-1), increase cAMP levels and thereby potentiate insulin secretion via the combined action of PKA and Epac2. Achetylcholine (ACh), a major parasympathetic neurotransmitter, binds to Gq-coupled receptors and activates phospholipase C- (PLC-), and the stimulatory effects involve activation of protein kinase C (PKC), which stimulates exocytosis. In addition, ACh mobilizes intracellular Ca2+ by activation of IP3 receptors.

## Interactions and regulation (reference wiring, genes placed by orthology)
- Key: -> activation, -| inhibition, => induced expression, =| repressed expression, --- binding, -+- dissociation, ..> indirect effect, -/- lost interaction, ... state change.
- ATP -| TRPM4; ABCC8
- Calcium cation -> CAMK2G group (CAMK2G, CAMK2A, CAMK2B, CAMK2D)
- GCG -> GLP1R
- GLP1R -> 100966244 [GNAS]/100966563 [GNAS]
- 100966244 [GNAS]/100966563 [GNAS] -> ADCY1 group (ADCY1, ADCY2, ADCY3, ADCY4, ADCY5, ADCY6, ADCY7, ADCY8, ADCY9)
- ADCY1 group -> 3',5'-Cyclic AMP
- 3',5'-Cyclic AMP -> PRKACA/PRKACB; RAPGEF4
- PRKACA/PRKACB -> CREB1 group (CREB1, ATF2, ATF4, CREB3, CREB3L2, CREB3L3, CREB3L1, CREB3L4, CREB5, ATF6B); CACNA1C group (CACNA1C, CACNA1D, CACNA1F, CACNA1S); PDX1; ITPR3
- PRKACA/PRKACB -| ABCC8
- PDX1 => INS
- CREB1 group => INS
- RAPGEF4 -> the complex of RIMS2 + PCLO; RYR2
- RAPGEF4 -| ABCC8
- the complex of RIMS2 + PCLO -> RAB3A
- GIP -> GPR119
- GPR119 -> 100966244 [GNAS]/100966563 [GNAS]
- ADCYAP1 -> ADCYAP1R1
- ADCYAP1R1 -> 100966244 [GNAS]/100966563 [GNAS]; GNAQ/GNA11
- GNAQ/GNA11 -> PLCB4 group (PLCB4, PLCB2, PLCB1, PLCB3)
- PLCB4 group -> D-myo-Inositol 1,4,5-trisphosphate; Diacylglycerol
- D-myo-Inositol 1,4,5-trisphosphate -> ITPR3
- Diacylglycerol -> PRKCA/PRKCB/PRKCG
- CCK -> CCKAR
- CCKAR -> GNAQ/GNA11
- Acetylcholine -> CHRM3
- CHRM3 -> GNAQ/GNA11
- Fatty acid -> FFAR1
- FFAR1 -> GNAQ/GNA11

## Genes
- FXYD2 (100962702): sodium/potassium-transporting ATPase subunit gamma [K01538]
- ATP1A3 (100943178): sodium/potassium-transporting ATPase subunit alpha-3 isoform X2 [K01539; EC 7.2.2.13]
- ATP1A1 (100944949): sodium/potassium-transporting ATPase subunit alpha-1 [K01539; EC 7.2.2.13]
- ATP1A4 (100953795): sodium/potassium-transporting ATPase subunit alpha-4 [K01539; EC 7.2.2.13]
- 100954113: sodium/potassium-transporting ATPase subunit alpha-2 isoform X1 [K01539; EC 7.2.2.13]
- ATP1B4 (100947270): protein ATP1B4 isoform X1 [K01540]
- ATP1B3 (100947982): sodium/potassium-transporting ATPase subunit beta-3 [K01540]
- ATP1B1 (100958465): sodium/potassium-transporting ATPase subunit beta-1 [K01540]
- ATP1B2 (100964465): sodium/potassium-transporting ATPase subunit beta-2 [K01540]
- PRKCA (100965377): protein kinase C alpha type [K02677; EC 2.7.11.13]
- CHRM3 (100958960): muscarinic acetylcholine receptor M3 [K04131]
- CCKAR (100943344): cholecystokinin receptor type A [K04194]
- FFAR1 (100951694): free fatty acid receptor 1 [K04325]
- PRKACA (100964083): cAMP-dependent protein kinase catalytic subunit alpha isoform X1 [K04345; EC 2.7.11.11]
- PRKACB (100966533): cAMP-dependent protein kinase catalytic subunit beta isoform X1 [K04345; EC 2.7.11.11]
- RAPGEF4 (100944201): rap guanine nucleotide exchange factor 4 isoform X1 [K04351]
- ATF4 (100940993): cyclic AMP-dependent transcription factor ATF-4 [K04374]
- ATF2 (100966891): cyclic AMP-dependent transcription factor ATF-2 [K04450]
- CAMK2G (100941825): calcium/calmodulin-dependent protein kinase type II subunit gamma [K04515; EC 2.7.11.17]
- CAMK2A (100950655): calcium/calmodulin-dependent protein kinase type II subunit alpha isoform X1 [K04515; EC 2.7.11.17]
- CAMK2B (100955681): calcium/calmodulin-dependent protein kinase type II subunit beta isoform X2 [K04515; EC 2.7.11.17]
- CAMK2D (100956846): calcium/calmodulin-dependent protein kinase type II subunit delta isoform X2 [K04515; EC 2.7.11.17]
- INS (100958310): insulin isoform X1 [K04526]
- STX1A (100963214): syntaxin-1A isoform X2 [K04560]
- GLP1R (100963931): glucagon-like peptide 1 receptor [K04581]
- ADCYAP1R1 (100958700): pituitary adenylate cyclase-activating polypeptide type I receptor [K04587]
- 100966244: neuroendocrine secretory protein 55 [K04632]
- 100966563: guanine nucleotide-binding protein G(s) subunit alpha isoforms XLas isoform X1 [K04632]
- GNAQ (100946783): guanine nucleotide-binding protein G(q) subunit alpha [K04634]
- GNA11 (100949562): guanine nucleotide-binding protein subunit alpha-11 [K04635]
- CACNA1C (100964267): voltage-dependent L-type calcium channel subunit alpha-1C [K04850]
- CACNA1D (100953767): voltage-dependent L-type calcium channel subunit alpha-1D isoform X2 [K04851]
- CACNA1F (100962519): voltage-dependent L-type calcium channel subunit alpha-1F isoform X1 [K04853]
- CACNA1S (100962683): LOW QUALITY PROTEIN: voltage-dependent L-type calcium channel subunit alpha-1S [K04857]
- KCNMA1 (100966844): calcium-activated potassium channel subunit alpha-1 isoform X1 [K04936]
- KCNMB1 (100950654): calcium-activated potassium channel subunit beta-1 [K04937]
- KCNMB2 (100955254): calcium-activated potassium channel subunit beta-2 [K04938]
- KCNMB3 (100961968): calcium-activated potassium channel subunit beta-3 [K04939]
- KCNMB4 (100949380): calcium-activated potassium channel subunit beta-4 [K04941]
- KCNN1 (100956206): small conductance calcium-activated potassium channel protein 1 [K04942]
- KCNN2 (100947450): small conductance calcium-activated potassium channel protein 2 isoform X1 [K04943]
- KCNN3 (100940423): small conductance calcium-activated potassium channel protein 3 isoform X4 [K04944]
- KCNN4 (100953718): intermediate conductance calcium-activated potassium channel protein 4 [K04945]
- ITPR3 (100942290): inositol 1,4,5-trisphosphate receptor type 3 [K04960]
- RYR2 (100962105): ryanodine receptor 2 [K04962]
- TRPM4 (100945539): transient receptor potential cation channel subfamily M member 4 [K04979]
- KCNJ11 (100940333): ATP-sensitive inward rectifier potassium channel 11 isoform X1 [K05004]
- ABCC8 (100940864): ATP-binding cassette subfamily C (CFTR/MRP) member 8 [K05032]
- CCK (100941472): cholecystokinin [K05226]
- GIP (100945753): gastric inhibitory polypeptide [K05258]
- GCG (100957639): glucagon [K05259]
- ADCYAP1 (100964956): pituitary adenylate cyclase-activating polypeptide [K05262]
- KCNU1 (100945387): LOW QUALITY PROTEIN: potassium channel subfamily U member 1 [K05274]
- PLCB4 (100951857): 1-phosphatidylinositol 4,5-bisphosphate phosphodiesterase beta-4 [K05858; EC 3.1.4.11]
- PLCB2 (100953462): 1-phosphatidylinositol 4,5-bisphosphate phosphodiesterase beta-2 isoform X2 [K05858; EC 3.1.4.11]
- PLCB1 (100966029): 1-phosphatidylinositol 4,5-bisphosphate phosphodiesterase beta-1 [K05858; EC 3.1.4.11]
- PLCB3 (100966182): 1-phosphatidylinositol 4,5-bisphosphate phosphodiesterase beta-3 isoform X2 [K05858; EC 3.1.4.11]
- CREB1 (100964324): cyclic AMP-responsive element-binding protein 1 isoform X2 [K05870]
- SLC2A1 (100959166): solute carrier family 2, facilitated glucose transporter member 1 [K07299]
- SLC2A2 (100955667): solute carrier family 2, facilitated glucose transporter member 2 isoform X2 [K07593]
- PDX1 (100947908): insulin promoter factor 1 [K07594]
- RAB3A (100957152): ras-related protein Rab-3A [K07882]
- ADCY1 (100955472): adenylate cyclase type 1 [K08041; EC 4.6.1.1]
- ADCY2 (100941250): LOW QUALITY PROTEIN: adenylate cyclase type 2 [K08042; EC 4.6.1.1]
- ADCY3 (100942592): LOW QUALITY PROTEIN: adenylate cyclase type 3 [K08043; EC 4.6.1.1]
- ADCY4 (100949638): adenylate cyclase type 4 [K08044; EC 4.6.1.1]
- ADCY5 (100942320): LOW QUALITY PROTEIN: adenylate cyclase type 5 [K08045; EC 4.6.1.1]
- ADCY6 (100963748): adenylate cyclase type 6 isoform X2 [K08046; EC 4.6.1.1]
- ADCY7 (100956925): adenylate cyclase type 7 [K08047; EC 4.6.1.1]
- ADCY8 (100952034): adenylate cyclase type 8 isoform X1 [K08048; EC 4.6.1.1]
- ADCY9 (100943767): adenylate cyclase type 9 isoform X2 [K08049; EC 4.6.1.1]
- GPR119 (100941593): glucose-dependent insulinotropic receptor [K08424]
- CREB5 (100952718): cyclic AMP-responsive element-binding protein 5 isoform X1 [K09047]
- CREB3 (100941510): LOW QUALITY PROTEIN: cyclic AMP-responsive element-binding protein 3 [K09048]
- CREB3L2 (100951671): cyclic AMP-responsive element-binding protein 3-like protein 2 [K09048]
- CREB3L3 (100952085): cyclic AMP-responsive element-binding protein 3-like protein 3 isoform X1 [K09048]
- CREB3L1 (100955062): cyclic AMP-responsive element-binding protein 3-like protein 1 [K09048]
- CREB3L4 (100966324): cyclic AMP-responsive element-binding protein 3-like protein 4 [K09048]
- ATF6B (100951769): cyclic AMP-dependent transcription factor ATF-6 beta isoform X2 [K09049]
- GCK (100954843): glucokinase isoform X2 [K12407; EC 2.7.1.2]
- VAMP2 (100957531): vesicle-associated membrane protein 2 isoform X3 [K13504]
- RIMS2 (100953719): regulating synaptic membrane exocytosis protein 2 isoform X27 [K15297]
- PCLO (100964296): protein piccolo [K16882]
- SNAP25 (100964452): synaptosomal-associated protein 25 [K18211]
- PRKCB (100943579): protein kinase C beta type isoform X2 [K19662; EC 2.7.11.13]
- PRKCG (100956877): protein kinase C gamma type isoform X2 [K19663; EC 2.7.11.13]
